Butirosin and neomycin biosynthesis in Clostridium ljungdahlii (strain ATCC 55383 / DSM 13528 / PETC)
Subsystem of Path2Models BMID000000141971, a genome-scale metabolic model of Clostridium ljungdahlii (strain ATCC 55383 / DSM 13528 / PETC). It holds 3 reactions and 8 genes.
The model assigns no subsystems; reactions are grouped by the KEGG pathway of their KEGG reaction, so a group may be only a fragment of its pathway. Arrows are two-way because the pipeline did not curate directions.

- H(+) + beta-D-glucose 6-phosphate(2-) + ADP <-> ATP + D-glucopyranose in the intracellular. ATP:D-glucose 6-phosphotransferase (EC 2.7.1.1, 2.7.1.2), encoded by CLJU_c20810.
- 2 H(+) + NADH(2-) + flavin mononucleotide <-> FMNH2 + NAD(+) in the intracellular. FMNH2:NAD+ oxidoreductase (EC 1.5.1.-, 1.5.1.29, 1.5.1.39, 1.5.1.41, 1.5.1.42), encoded by MetaCyc_GHMO_1499_MONOMER or MetaCyc_GHMO_2118_MONOMER or MetaCyc_GHMO_2871_MONOMER.
- 2 H(+) + flavin mononucleotide + NADPH <-> FMNH2 + NADP(+) in the intracellular. FMNH2:NADP+ oxidoreductase (EC 1.5.1.-, 1.5.1.29, 1.5.1.38, 1.5.1.39), encoded by MetaCyc_GHMO_1526_MONOMER or MetaCyc_GHMO_1537_MONOMER or MetaCyc_GHMO_2792_MONOMER or MetaCyc_GHMO_2634_MONOMER.